Apoptosis - multiple species - Polypterus senegalus (gray bichir)
KEGG pathway psex04215
Organism: Polypterus senegalus (gray bichir) (Eukaryotes > Animals > Fishes > other Actinopterygii)
Genes are placed on KEGG's reference pathway by orthology. The organism may not use every step.
Class: Cellular Processes > Cell growth and death

Interactions and regulation (reference wiring, genes placed by orthology):
- fadd activates 120531926 [CASP8].
- 120531926 [CASP8] activates casp7/120527522 [CASP7].
- bcl2b/120538380 [BCL2L1]/120538381 [BCL2L1] inhibits baxb/zgc:153993 and 120536453 [BAK].
- 120523554 [DIABLO] inhibits birc2 group (birc2, xiap, birc5a, birc5b).
- birc2 group inhibits casp9, casp7/120527522 [CASP7] and 120527520 [CASP3].
- casp9 activates casp7/120527522 [CASP7] and 120527520 [CASP3].
- 120527899 [HTRA2] inhibits birc2 group.
- 120531491 [SEPT4] inhibits birc2 group.
- birc7 inhibits casp7/120527522 [CASP7].
- nradd/ngfra activates fadd.
- 120538380 [BCL2L1]/120538381 [BCL2L1] inhibits 120536453 [BAK].

Genes:
- zgc:153993 (120525983): apoptosis regulator BAX [K02159]
- baxb (120542240): apoptosis regulator BAX [K02159]
- bcl2b (120529419): apoptosis regulator Bcl-2 isoform X1 [K02161]
- 120527520: caspase 3 [K02187; EC 3.4.22.56]
- fadd (120526028): FAS-associated death domain protein [K02373]
- 120537514: Bcl-2-related ovarian killer protein [K02561]
- nradd (120515809): tumor necrosis factor receptor superfamily member 16 [K02583]
- ngfra (120517575): tumor necrosis factor receptor superfamily member 16 isoform X1 [K02583]
- 120527522: caspase 7 [K04397; EC 3.4.22.60]
- casp7 (120543122): caspase 7 [K04397; EC 3.4.22.60]
- 120531926: caspase 8 [K04398; EC 3.4.22.61]
- casp9 (120530939): caspase 9 [K04399; EC 3.4.22.62]
- mapk10 (120527417): mitogen-activated protein kinase 10 isoform X1 [K04440; EC 2.7.11.24]
- 120542011: mitogen-activated protein kinase 8/9/10 (c-Jun N-terminal kinase) [K04440; EC 2.7.11.24]
- 120538380: Bcl-2-like 1 (apoptosis regulator Bcl-X) [K04570]
- 120538381: Bcl-2-like 1 (apoptosis regulator Bcl-X) [K04570]
- xiap (120537398): E3 ubiquitin-protein ligase XIAP [K04725; EC 2.3.2.27]
- becn1 (120517627): beclin-1 [K08334]
- 120527899: HtrA serine peptidase 2 [K08669; EC 3.4.21.108]
- birc5a (120517963): baculoviral IAP repeat-containing protein 5 [K08731]
- birc5b (120526745): baculoviral IAP repeat-containing protein 5 [K08731]
- 120531888: cytochrome c [K08738]
- 120523554: diablo [K10522]
- birc6 (120517004): baculoviral IAP repeat-containing protein 6 isoform X1 [K10586; EC 2.3.2.23]
- 120536453: Bcl-2 homologous antagonist/killer [K14021]
- birc2 (120523235): baculoviral IAP repeat-containing protein 2/3 [K16060]
- birc7 (120514929): baculoviral IAP repeat-containing protein 7/8 [K16061]
- 120531491: septin 4 [K16943]
